rRNA processing

Organism: Gallus gallus
Source: Reactome R-GGA-72312; GO: rRNA processing (GO:0006364)

Inferred computationally, by protein orthology, from the curated human pathway; names of forms and residue numbers follow that pathway's proteins.

Evidence (PubMed): 25346433, 25590339, 15193314, 20174677, 11862453, 19917616, 21956940, 24490730

Part of: Metabolism of RNA
Child pathways:
- rRNA processing in the nucleus and cytosol

Members (sub-pathways included) (56): BMS1, C1D, DCAF13, DDX49, DHX37, DIEXF, EMG1, EXOSC1, EXOSC10, EXOSC2, EXOSC3, EXOSC5, EXOSC6, EXOSC7, EXOSC8, EXOSC9, FCF1, HEATR1, IMP3, IMP4, KRR1, MPHOSPH10, MPHOSPH6, NOC4L, NOL11, NOL6, NOP14, NOP56, NOP58, NUCLEOLIN, PDCD11, PWP2, RCJMB04_32i2, RCJMB04_4d17, RCJMB04_6o10, RCL1, RPS2, RPS6, RPS7, RRP7A, RRP9, SKIV2L2, TBL3, UTP11, UTP14A, UTP15, UTP18, UTP20, UTP3, UTP4, UTP6, WDR3, WDR36, WDR43, WDR75, XRN2